Subunit: OBP2A
Organism: Homo sapiens

Predicted complexes listed under this subunit:
1. OBP2B, OBP2A [hu.MAP, hu.MAP2, hu.MAP3]